Nucleotides and nucleic acids in Desulfovibrio alcoholivorans DSM 5433
Subsystem of EMBL GEMs Desulfovibrio alcoholivorans DSM 5433, a genome-scale metabolic model of Desulfovibrio alcoholivorans DSM 5433. It holds 5 reactions and 1 gene.
The model file names no subsystems; reactions are grouped by the subsystem or pathway that their identifiers have in BiGG, VMH, KEGG or MetaCyc, so a group may be only a fragment of its pathway.

1. 3  nucleotidase  3  AMP (3NUCLE1), EC 3.1.3.6
   H2O + 3'-AMP → Adenosine + Phosphate  (cytosol)
   Genes: WP_029460762.1

2. 3  nucleotidase  3  UMP (3NUCLE2), EC 3.1.3.6
   H2O + 3'-UMP → Phosphate + Uridine  (cytosol)
   Genes: WP_029460762.1

3. 3  nucleotidase  3  cMP (3NUCLE3), EC 3.1.3.6
   H2O + 3'-cmp → Cytidine + Phosphate  (cytosol)
   Genes: WP_029460762.1

4. 3  nucleotidase  guanosine 3  phosphate (3NUCLE4), EC 3.1.3.6
   H2O + 3'-GMP → Guanosine + Phosphate  (cytosol)
   Genes: WP_029460762.1

5. Deoxycytidine kinase (ADADir), EC 2.7.1.145, 2.7.1.213, 2.7.1.74
   ATP + Deoxycytidine → ADP + DCMP + H+  (cytosol)